23S rRNA modification in Salipiger abyssi JLT2014

Genome GCF_001975705.1 (Alphaproteobacteria); 7 of 12 orthologous groups present.

- RlmE, 23S rRNA U2552 (ribose-2'-O)-methylase RlmE/FtsJ (COG0293; EC 2.1.1.166): Ga0080574_RS20970 (WP_076706088.1, 238 aa)
  uridine(2552) in 23S rRNA + S-adenosyl-L-methionine = 2'-O-methyluridine(2552) in 23S rRNA + S-adenosyl-L-homocysteine + H(+)
- RlmH, 23S rRNA pseudoU1915 N3-methylase RlmH (COG1576; EC 2.1.1.177): Ga0080574_RS14720 (WP_076700871.1, 156 aa)
  pseudouridine(1915) in 23S rRNA + S-adenosyl-L-methionine = N(3)-methylpseudouridine(1915) in 23S rRNA + S-adenosyl-L-homocysteine + H(+)
- RlmJ, 23S rRNA A2030 N6-methylase RlmJ (COG2961; EC 2.1.1.266): Ga0080574_RS07035 (WP_076696458.1, 261 aa)
  adenosine(2030) in 23S rRNA + S-adenosyl-L-methionine = N(6)-methyladenosine(2030) in 23S rRNA + S-adenosyl-L-homocysteine + H(+)
- RlmK, 23S rRNA G2069 N7-methylase RlmK or C1962 C5-methylase RlmI (COG1092; EC 2.1.1.264): Ga0080574_RS23060 (WP_076705175.1, 397 aa)
  guanosine(2069) in 23S rRNA + S-adenosyl-L-methionine = N(2)-methylguanosine(2069) in 23S rRNA + S-adenosyl-L-homocysteine + H(+)
- RlmL, 23S rRNA G2445 N2-methylase RlmL (COG0116; EC 2.1.1.173): Ga0080574_RS06650 (WP_076696313.1, 367 aa)
  guanosine(2445) in 23S rRNA + S-adenosyl-L-methionine = N(2)-methylguanosine(2445) in 23S rRNA + S-adenosyl-L-homocysteine + H(+)
- RlmN, 23S rRNA A2503 and tRNA A37 adenine C2-methylase RlmN (COG0820; EC 2.1.1.192): Ga0080574_RS12120 (WP_076699370.1, 398 aa)
  (1) adenosine(2503) in 23S rRNA + 2 reduced [2Fe-2S]-[ferredoxin] + 2 S-adenosyl-L-methionine = 2-methyladenosine(2503) in 23S rRNA + 5'-deoxyadenosine + L-methionine + 2 oxidized [2Fe-2S]-[ferredoxin] + S-adenosyl-L-homocysteine. (2) adenosine(37) in tRNA + 2 reduced [2Fe-2S]-[ferredoxin] + 2 S-adenosyl-L-methionine = 2-methyladenosine(37) in tRNA + 5'-deoxyadenosine + L-methionine + 2 oxidized [2Fe-2S]-[ferredoxin] + S-adenosyl-L-homocysteine
- RluA, 23S rRNA- or tRNA-specific pseudouridine synthase RluA (COG0564; EC 5.4.99.28;EC 5.4.99.29): Ga0080574_RS04995 (WP_076695707.1, 345 aa), Ga0080574_RS06360 (WP_076696208.1, 215 aa), Ga0080574_RS07685 (WP_076696703.1, 348 aa)
  uridine(32) in tRNA = pseudouridine(32) in tRNA; uridine(746) in 23S rRNA = pseudouridine(746) in 23S rRNA
Not found in this genome: RlmF (COG3129), RlmM (COG2933), RlhA (COG0826), MrnC (COG1939), YhaM (COG3481)
